Malonyl-CoA biosynthesis in Toxoplasma gondii VEG

Class: Lipid metabolism. Proteins placed by automatic annotation (unreviewed entries).

Sub-pathway: malonyl-CoA from acetyl-CoA
Step 1 of 1: biotin carboxylase (EC 6.3.4.14); acetyl-CoA carboxylase (EC 6.4.1.2). Genes: TGVEG_221320 (B9QH60), TGVEG_218560 (V4YZX5)
  N(6)-biotinyl-L-lysyl-[protein] + hydrogencarbonate + ATP = N(6)-carboxybiotinyl-L-lysyl-[protein] + ADP + phosphate + H(+) [RHEA:13501]
  hydrogencarbonate + acetyl-CoA + ATP = malonyl-CoA + ADP + phosphate + H(+) [RHEA:11308]
